Stachyose biosynthesis

Organism: Ananas comosus
Source: Plant Reactome R-ACO-1119417; GO: stachyose biosynthetic process (GO:0033532)

Inferred computationally, by protein orthology, from the curated rice pathway; names of forms and residue numbers follow that pathway's proteins.

Part of: Carbohydrate metabolism

Steps:

Step 1. stachyose synthase
galactinol + raffinose => myo-inositol + stachyose
Compartment: cytosol
Catalysed by: Aco021854.1.path1, hydrolase activity, hydrolyzing O-glycosyl compounds (EC 3.2.1)
Where:
  galactinol = alpha-D-galactosyl-(1->3)-1D-myo-inositol

Genes (1): Aco021854.1.path1